A KEGG organism pathway
Organism: Pyrococcus abyssi (Prokaryotes > Archaea > Methanobacteriota > Pyrococcus)
Derived from the reference map by orthology, which does not show that the pathway is active here.

## Genes
- rpoB (PAB0423): rpoB DNA-directed RNA polymerase, subunit B (EC 2.7.7.6) [K13798; EC 2.7.7.6]
- rpoA1 (PAB0424): rpoA1 DNA-directed RNA polymerase, subunit A' [K03041; EC 2.7.7.6]
- rpoA2 (PAB0425): rpoA2 DNA-directed RNA polymerase, subunit A'' [K03042; EC 2.7.7.6]
- rpoD (PAB2410): rpoD DNA-directed RNA polymerase, subunit D [K03047; EC 2.7.7.6]
- PAB2316: rpoL DNA-directed RNA polymerase, subunit L [K03056; EC 2.7.7.6]
- rpoE1 (PAB1105): rpoE1 DNA-directed RNA polymerase, subunit E' [K03049; EC 2.7.7.6]
- PAB0732: rpoF DNA-directed RNA polymerase, subunit F [K03051; EC 2.7.7.6]
- rpoH (PAB7151): rpoH DNA-directed RNA polymerase, subunit H [K03053; EC 2.7.7.6]
- rpoK (PAB7132): rpoK DNA-directed RNA polymerase, subunit K [K03055; EC 2.7.7.6]
- rpoN (PAB7131): rpoN DNA-directed RNA polymerase, subunit N [K03058; EC 2.7.7.6]
- PAB3072: rpoP DNA-directed RNA polymerase, subunit P [K03059; EC 2.7.7.6]

The pathway described above: RNA polymerase - Pyrococcus abyssi
KEGG pathway pab03020
Class: Genetic Information Processing > Transcription
